Phosphatidylinositol signaling pathway in Sipha flava

Class: Signal transduction. Proteins placed by automatic annotation (unreviewed entries).

Other members. Genes: LOC112689156 (A0A2S2QRR3)
